Target: Cep41
Organism: Rattus norvegicus (translated from human by orthology)
Evidence: text mining, prediction, high-throughput screens or automatic expansion of pathway diagrams; not curated as such by hand
Identifier: Q4KM37
Protein name: Centrosomal protein of 41 kDa

Text-mined or predicted regulation:
Phosphorylation at Ser65 by Csnk1e [KEA; PMID 17570479]